Pathway: TGF-beta signaling pathway - Phycodurus eques (leafy seadragon)
KEGG pathway pee04350
Organism: Phycodurus eques (leafy seadragon) (Eukaryotes > Animals > Fishes > other Teleostei)
Derived from the reference map by orthology, which does not show that the pathway is active here.
Class: Environmental Information Processing > Signal transduction

The transforming growth factor-beta (TGF-beta) family members, which include TGF-betas, activins and bone morphogenetic proteins (BMPs), are structurally related secreted cytokines found in species ranging from worms and insects to mammals. A wide spectrum of cellular functions such as proliferation, apoptosis, differentiation and migration are regulated by TGF-beta family members. TGF-beta family member binds to the Type II receptor and recruits Type I, whereby Type II receptor phosphorylates and activates Type I. The Type I receptor, in turn, phosphorylates receptor-activated Smads ( R-Smads: Smad1, Smad2, Smad3, Smad5, and Smad8). Once phosphorylated, R-Smads associate with the co-mediator Smad, Smad4, and the heteromeric complex then translocates into the nucleus. In the nucleus, Smad complexes activate specific genes through cooperative interactions with other DNA-binding and coactivator (or co-repressor) proteins.

Interactions and regulation (reference wiring, genes placed by orthology):
bmp16 group (bmp16, admp, bmp2b, bmp4, bmp6, 133395196 [BMP2]) activates bmpr1bb group (bmpr1bb, acvr1l, 133409484 [BMPR1A], 133400080 [BMPR1B], 133410350 [ACVR1]).
bmpr1bb group activates smad1/smad5/smad9 by phosphorylation.
bmpr1bb group binds 133405945 [BMPR2]/133402741 [ACVR2A] and neo1a.
inhbb/133406052 [INHBB]/133408662 [INHBB] activates bmpr1bb group.
The complex of smad10a/smad4a/133399878 [SMAD4] + smad1/smad5/smad9 induces expression of hamp.
The complex of Fe3+ + 133411293 [TF]/133411348 [TF] activates tfr1b/tfr1a.
Fe3+ binds 133411293 [TF]/133411348 [TF].
rgma/rgmd/rgmb binds bmpr1bb group.
smad1/smad5/smad9 activates smad10a/smad4a/133399878 [SMAD4].
grem2a/grem1a/133412791 [GREM] inhibits admp group (bmp16, admp, bmp2b, bmp4, bmp5, bmp6, bmp7b, bmp8a, gdf6b, gdf6a, amh, 133395196 [BMP2], 133408447 [BMP7]).
admp group activates 133405945 [BMPR2].
nbl1 inhibits admp group.
chrd inhibits admp group.
bmp2b group (bmp16, admp, bmp2b, bmp4, 133395196 [BMP2]) activates bmpr1bb group.
nog1/nog2 inhibits admp group.
bambia inhibits bmpr1bb group.
The complex of smad10a/smad4a/133399878 [SMAD4] + smad1/smad5/smad9 induces expression of id1 group (id1, id2a, id3, id4).
mapk1/mapk3 inhibits smad1/smad5/smad9 and smad2 group (smad2, smad3a, smad3b, 133400362 [SMAD2]).
smad2 group activates smad10a/smad4a/133399878 [SMAD4].
tmem53/133397306 [TMEM53]/si:dkey-5i3.5 inhibits smad1/smad5/smad9.
lemd3 inhibits smad1/smad5/smad9 and smad2 group.
thbs1b/133412608 [THBS1] inhibits ltbp1.
ltbp1 inhibits tgfb1a group (tgfb1a, tgfb2, tgfb5, tgfb3, 133417328 [TGFB3]).
tgfb1a group activates tgfbr2b/133410599 [TGFBR2].
tgfbr2b/133410599 [TGFBR2] activates rhoab group (rhoab, 133401908 [RHOA], 133408263 [RHOA], 133408288 [RHOA], 133408356 [RHOA]) and ppp2r1bb group (ppp2r1bb, ppp2cab, 133400216 [PPP2C], 133407703 [PPP2C]).
ppp2r1bb group activates rps6kb1b/rps6kb1a/133404013 [RPS6KB] by dephosphorylation.
rhoab group activates rock1.
dcn inhibits tgfb1a group.
tnfa indirectly activates smad6b/133399166 [SMAD6].
smad6b/133399166 [SMAD6] inhibits smad2 group and smad1/smad5/smad9.
smad6b/133399166 [SMAD6] binds smurf1/smurf2/133404348 [SMURF].
smurf1/smurf2/133404348 [SMURF] inhibits the complex of tgfbr2b/133410599 [TGFBR2] + tgfbr1b.
bambia inhibits tgfbr1b.
tgfbr1b activates smad2 group by phosphorylation.
zfyve9b/zfyve9a/zfyve16 dissociates from smad2 group.
The complex of smad10a/smad4a/133399878 [SMAD4] + smad2 group activates the complex of 133410966 [TFDP1] + e2f4/e2f5 + rbl1.
The complex of 133410966 [TFDP1] + e2f4/e2f5 + rbl1 represses expression of myca.
myca inhibits cdkn2.
The complex of skp1 + 133396735 [CUL1] + rbx1 inhibits smad2 group.
skia/skib binds the complex of ncor1 + skila + 133396080 [HDAC1_2]/133413235 [HDAC1_2] + sin3aa/133399135 [SIN3A].
The complex of skia/skib + ncor1 + skila + 133396080 [HDAC1_2]/133413235 [HDAC1_2] + sin3aa/133399135 [SIN3A] inhibits smad10a/smad4a/133399878 [SMAD4].
fmoda inhibits tgfb1a group.
emp3a/133405179 [EMP3] binds tgfbr2b/133410599 [TGFBR2].
nrros/133416405 [LRRC32] activates tgfb1a group by binding.
tgif1/133408675 [TGIF2] inhibits smad2 group.
The complex of sp1 + crebbpa group (crebbpa, ep300b, ep300a, 133414440 [EP300]) induces expression of cdkn2.
fsta inhibits inhbaa group (inhbaa, inhbab, inhbb, 133406052 [INHBB], 133408662 [INHBB]).
inhbaa group activates acvr2ba/133402741 [ACVR2A].
inhbaa group inhibits tgfb1a group and spaw/ndr2/133414125 [NODAL].
spaw/ndr2/133414125 [NODAL] activates acvr2ba/133402741 [ACVR2A].
lft1 inhibits tgfb1a group and spaw/ndr2/133414125 [NODAL].
bambia inhibits acvr1l group (acvr1l, acvr1ba, 133410350 [ACVR1], 133409145 [ACVR1B]).
acvr1l group activates smad2 group by phosphorylation.
acvr1ba/133409145 [ACVR1B]/133410473 [ACVR1C] activates smad2 group by phosphorylation.
The complex of smad10a/smad4a/133399878 [SMAD4] + smad2 group induces expression of pitx2.

Genes:
skp1 (133415649): S-phase kinase-associated protein 1 [K03094]
tnfa (133395629): tumor necrosis factor a (TNF superfamily, member 2) [K03156]
133396735: cullin 1 [K03347]
ppp2r1bb (133404877): serine/threonine-protein phosphatase 2A regulatory subunit A [K03456]
rbx1 (133414852): E3 ubiquitin-protein ligase RBX1 [K03868; EC 2.3.2.32]
mapk1 (133400250): mitogen-activated protein kinase 1 [K04371; EC 2.7.11.24]
mapk3 (133414520): mitogen-activated protein kinase 3 [K04371; EC 2.7.11.24]
myca (133396416): transcriptional regulator Myc-A [K04377]
133400216: serine/threonine-protein phosphatase 2A catalytic subunit beta isoform [K04382; EC 3.1.3.16]
133407703: serine/threonine-protein phosphatase 2A catalytic subunit alpha isoform-like isoform X1 [K04382; EC 3.1.3.16]
ppp2cab (133415661): serine/threonine-protein phosphatase 2A catalytic subunit alpha isoform [K04382; EC 3.1.3.16]
tgfbr2b (133395494): TGF-beta receptor type-2 isoform X1 [K04388; EC 2.7.11.30]
133410599: TGF-beta receptor type-2-like isoform X1 [K04388; EC 2.7.11.30]
crebbpa (133404635): CREB-binding protein isoform X1 [K04498; EC 2.3.1.48]
133414440: LOW QUALITY PROTEIN: CREB-binding protein-like [K04498; EC 2.3.1.48]
ep300b (133415495): histone acetyltransferase p300 isoform X1 [K04498; EC 2.3.1.48]
ep300a (133417680): histone acetyltransferase p300 isoform X1 [K04498; EC 2.3.1.48]
133400362: mothers against decapentaplegic homolog 2 [K04500]
smad2 (133413337): mothers against decapentaplegic homolog 2 [K04500]
smad10a (133395526): mothers against decapentaplegic homolog 4 [K04501]
133399878: mothers against decapentaplegic homolog 4 [K04501]
smad4a (133414233): mothers against decapentaplegic homolog 4 [K04501]
133401908: rho-related GTP-binding protein RhoA-D-like [K04513]
rhoab (133404335): rho-related GTP-binding protein RhoA-B [K04513]
133408263: rho-related GTP-binding protein RhoA-B [K04513]
133408288: rho-related GTP-binding protein RhoA-D [K04513]
133408356: rho-related GTP-binding protein RhoA-C-like [K04513]
rock1 (133411886): rho-associated protein kinase 1 isoform X1 [K04514; EC 2.7.11.39]
ncor1 (133416511): nuclear receptor co-repressor 1 [K04650]
chrd (133404947): chordin [K04657]
nog1 (133415162): noggin [K04658]
nog2 (133418047): noggin [K04658]
dcn (133397245): decorin [K04660]
fsta (133399991): follistatin [K04661]
bmp4 (133412948): bone morphogenetic protein 4 [K04662]
bmp5 (133409562): bone morphogenetic protein 5 [K04663]
amh (133406610): muellerian-inhibiting factor [K04665]
spaw (133399536): southpaw [K04666]
133414125: nodal [K04666]
ndr2 (133417663): nodal-related 2 [K04666]
inhbaa (133396544): inhibin subunit beta Aa [K04667]
inhbab (133411528): inhibin subunit beta Ab isoform X1 [K04667]
lft1 (133417210): left-right determination factor [K04668]
133402741: activin receptor type-2A-like isoform X1 [K04670; EC 2.7.11.30]
133405945: bone morphogenetic protein receptor type-2-like isoform X1 [K04671; EC 2.7.11.30]
133409484: bone morphogenetic protein receptor type-1A-like isoform X1 [K04673; EC 2.7.11.30]
tgfbr1b (133396341): TGF-beta receptor type-1b [K04674; EC 2.7.11.30]
133410350: activin receptor type-1-like [K04675; EC 2.7.11.30]
acvr1l (133412366): activin receptor type-1 [K04675; EC 2.7.11.30]
smad1 (133404101): mothers against decapentaplegic homolog 1 [K04676]
133399166: mothers against decapentaplegic homolog 6 [K04677]
smad6b (133402360): mothers against decapentaplegic homolog 6 [K04677]
133404348: E3 ubiquitin-protein ligase SMURF2-like isoform X1 [K04678; EC 2.3.2.26]
smurf1 (133414603): E3 ubiquitin-protein ligase SMURF1 isoform X1 [K04678; EC 2.3.2.26]
smurf2 (133414978): E3 ubiquitin-protein ligase SMURF2 [K04678; EC 2.3.2.26]
zfyve9b (133406047): MAD, mothers against decapentaplegic interacting protein [K04679]
zfyve9a (133411969): MAD, mothers against decapentaplegic interacting protein [K04679]
zfyve16 (133413419): MAD, mothers against decapentaplegic interacting protein [K04679]
id1 (133408681): DNA-binding protein inhibitor ID-1 [K04680]
rbl1 (133408937): retinoblastoma-like protein 1 [K04681]
e2f4 (133402497): transcription factor E2F4 isoform X1 [K04682]
e2f5 (133411642): transcription factor E2F5 [K04682]
133410966: transcription factor Dp-1-like isoform X1 [K04683]
sp1 (133408879): transcription factor Sp1 isoform X1 [K04684]
cdkn2 (133404223): cyclin-dependent kinase inhibitor 2B [K04685]
pitx2 (133407563): pituitary homeobox 2 isoform X1 [K04686]
133404013: ribosomal protein S6 kinase beta-2-like isoform X1 [K04688; EC 2.7.11.1]
rps6kb1b (133405275): ribosomal protein S6 kinase beta-1 isoform X1 [K04688; EC 2.7.11.1]
rps6kb1a (133416429): ribosomal protein S6 kinase beta-1 isoform X1 [K04688; EC 2.7.11.1]
133396080: probable histone deacetylase 1-B isoform X1 [K06067; EC 3.5.1.98]
133413235: histone deacetylase 1 isoform X1 [K06067; EC 3.5.1.98]
tfr1b (133396482): transferrin receptor [K06503]
tfr1a (133411978): transferrin receptor [K06503]
neo1a (133399143): neogenin 1a isoform X1 [K06766]
fbn1 (133399346): fibrillin 1 [K06825]
rgmb (133399818): RGM domain family member B [K06847]
fmoda (133408775): fibromodulin [K08121]
bambia (133396446): BMP and activin membrane-bound inhibitor [K10162]
133399135: paired amphipathic helix protein Sin3a [K11644]
sin3aa (133403207): paired amphipathic helix protein Sin3a [K11644]
tgfb1a (133405086): transforming growth factor, beta 1a [K13375]
tgfb2 (133401102): transforming growth factor beta-2 proprotein [K13376]
tgfb5 (133407580): transforming growth factor beta-2 proprotein [K13376]
tgfb3 (133413080): transforming growth factor beta-3 proprotein [K13377]
133417328: transforming growth factor beta-3 [K13377]
acvr1ba (133402252): activin A receptor type 1Ba isoform X1 [K13567; EC 2.7.11.30]
133409145: activin receptor type-1B-like isoform X1 [K13567; EC 2.7.11.30]
133410473: activin receptor type-1C isoform X1 [K13568; EC 2.7.11.30]
133400080: bone morphogenetic protein receptor type-1B-like isoform X1 [K13578; EC 2.7.11.30]
bmpr1bb (133413758): bone morphogenetic protein receptor, type IBb [K13578; EC 2.7.11.30]
acvr2ba (133411990): activin receptor type-2B [K13596; EC 2.7.11.30]
133411293: serotransferrin-like [K14736]
133411348: serotransferrin-like isoform X1 [K14736]
bmp6 (133396379): bone morphogenetic protein 6 [K16620]
133408447: bone morphogenetic protein 7 [K16621]
bmp7b (133409302): bone morphogenetic protein 7b [K16621]
bmp8a (133395852): bone morphogenetic protein 8A [K16622]
smad5 (133407711): mothers against decapentaplegic homolog 5 [K16790]
smad9 (133415788): mothers against decapentaplegic homolog 9 [K16791]
133412608: thrombospondin-1-like [K16857]
thbs1b (133416964): thrombospondin-1 [K16857]
id2a (133412635): DNA-binding protein inhibitor ID-2a [K17693]
id3 (133412659): DNA-binding protein inhibitor ID-3 [K17694]
id4 (133401973): DNA-binding protein inhibitor ID-4 [K17695]
skila (133411315): Ski-like protein [K18499]
tgif1 (133396791): homeobox protein TGIF1 [K19383]
lemd3 (133396935): inner nuclear membrane protein Man1 [K19410]
133408675: mucin-5AC isoform X1 [K19553]
nbl1 (133408917): neuroblastoma suppressor of tumorigenicity 1 [K19558]
ltbp1 (133410194): latent transforming growth factor beta binding protein 1 [K19559]
gdf6b (133395773): growth/differentiation factor 6-B [K20012]
gdf6a (133401991): growth/differentiation factor 6-A [K20012]
133395196: bone morphogenetic protein 2 [K21283]
bmp16 (133404985): bone morphogenetic protein 16 [K21283]
admp (133411601): anti-dorsalizing morphogenic protein [K21283]
bmp2b (133417263): bone morphogenetic protein 2b [K21283]
133406052: inhibin beta B chain [K22687]
133408662: inhibin beta B chain [K22687]
inhbb (133410841): inhibin beta B chain [K22687]
rgma (133403174): repulsive guidance molecule A [K23096]
rgmd (133406206): repulsive guidance molecule A [K23096]
hamp (133401511): hepcidin-1 [K23106]
grem2a (133410020): gremlin [K23318]
133412791: gremlin [K23318]
grem1a (133416755): gremlin [K23318]
133397965: thrombospondin type-1 domain-containing protein 4 [K23377]
smad3a (133399165): mothers against decapentaplegic homolog 3 [K23605]
smad3b (133402363): mothers against decapentaplegic homolog 3 [K23605]
133405179: epithelial membrane protein 3 [K26257]
emp3a (133409219): epithelial membrane protein 3 [K26257]
133416405: transforming growth factor beta activator LRRC32-like isoform X1 [K26316]
nrros (133396308): transforming growth factor beta activator LRRC33 [K26317]
skia (133408489): Ski oncogene [K26503]
skib (133408843): Ski oncogene [K26503]
133397306: transmembrane protein 53 [K28359]
si:dkey-5i3.5 (133402607): transmembrane protein 53 [K28359]
tmem53 (133411517): transmembrane protein 53 [K28359]
